Glyoxylate and dicarboxylate metabolism - Roseovarius sp. AK1035
KEGG pathway rok00630
Organism: Roseovarius sp. AK1035 (Prokaryotes > Bacteria > Alphaproteobacteria > Roseovarius)
The steps and any description are KEGG's general ones. This genome's genes are matched to them by orthology.
Class: Metabolism > Carbohydrate metabolism

## Ethylmalonyl pathway (module M00373, complete in this genome)
Step 1: Acetyl-CoA => Acetoacetyl-CoA. 2 Acetyl-CoA <=> CoA + Acetoacetyl-CoA (R00238, EC 2.3.1.9). Catalysed by acetyl-CoA C-acetyltransferase: RAK1035_0792, RAK1035_0815, RAK1035_1340, RAK1035_1986.
Step 2: Acetoacetyl-CoA => (R)-3-Hydroxybutanoyl-CoA. (R)-3-Hydroxybutanoyl-CoA + NADP+ <=> Acetoacetyl-CoA + NADPH + H+ (R01977, EC 1.1.1.36). Catalysed by acetoacetyl-CoA reductase: RAK1035_0816.
Step 3: (R)-3-Hydroxybutanoyl-CoA => Crotonoyl-CoA. (R)-3-Hydroxybutanoyl-CoA <=> Crotonoyl-CoA + H2O (R03027, EC 4.2.1.55). Catalysed by 3-hydroxybutyryl-CoA dehydratase: RAK1035_3265.
Step 4: Crotonoyl-CoA => (2S)-Ethylmalonyl-CoA. (2S)-Ethylmalonyl-CoA + NADP+ <=> Crotonoyl-CoA + CO2 + NADPH + H+ (R09291, EC 1.3.1.85). Catalysed by crotonyl-CoA carboxylase/reductase: RAK1035_1354.
Step 5: (2S)-Ethylmalonyl-CoA <=> (2R)-Ethylmalonyl-CoA (R09979, EC 5.1.99.1). Catalysed by methylmalonyl-CoA/ethylmalonyl-CoA epimerase: RAK1035_0473.
Step 6: (2R)-Ethylmalonyl-CoA <=> (2S)-Methylsuccinyl-CoA (R09292, EC 5.4.99.63). Catalysed by ethylmalonyl-CoA mutase: RAK1035_1351.
Step 7: (2S)-Methylsuccinyl-CoA => 2-Methylfumaryl-CoA. (2S)-Methylsuccinyl-CoA + Electron-transferring flavoprotein <=> 2-Methylfumaryl-CoA + Reduced electron-transferring flavoprotein (R09293, EC 1.3.8.12). Catalysed by (2S)-methylsuccinyl-CoA dehydrogenase: RAK1035_0274.
Step 8: 2-Methylfumaryl-CoA => L-erythro-3-Methylmalyl-CoA. L-erythro-3-Methylmalyl-CoA <=> 2-Methylfumaryl-CoA + H2O (R05076, EC 4.2.1.148). Catalysed by 2-methylfumaryl-CoA hydratase: RAK1035_0680.
Step 9: L-erythro-3-Methylmalyl-CoA => Propanoyl-CoA + Glyoxylate. Propanoyl-CoA + Glyoxylate <=> L-erythro-3-Methylmalyl-CoA (R00934, EC 4.1.3.24). Catalysed by malyl-CoA/(S)-citramalyl-CoA lyase: RAK1035_1037, RAK1035_2340.
Step 10: Glyoxylate <=> L-Malyl-CoA. L-Malyl-CoA <=> Acetyl-CoA + Glyoxylate (R00473, EC 4.1.3.24). Catalysed by malyl-CoA/(S)-citramalyl-CoA lyase: RAK1035_1037, RAK1035_2340.
Step 11: L-Malyl-CoA => (S)-Malate. L-Malyl-CoA + H2O <=> (S)-Malate + CoA (R10612, EC 3.1.2.30). Catalysed by (3S)-malyl-CoA thioesterase: RAK1035_0677.
Step 12: From the product of step 9: Propanoyl-CoA => (S)-Methylmalonyl-CoA. ATP + Propanoyl-CoA + HCO3- <=> ADP + Orthophosphate + (S)-Methylmalonyl-CoA (R01859, EC 6.4.1.3). Catalysed by propionyl-CoA carboxylase alpha subunit: RAK1035_3912; propionyl-CoA carboxylase beta subunit: RAK1035_3919.
Step 13: (S)-Methylmalonyl-CoA => (R)-Methylmalonyl-CoA. (R)-Methylmalonyl-CoA <=> (S)-Methylmalonyl-CoA (R02765, EC 5.1.99.1). Catalysed by methylmalonyl-CoA/ethylmalonyl-CoA epimerase: RAK1035_0473.
Step 14: (R)-Methylmalonyl-CoA <=> Succinyl-CoA (R00833, EC 5.4.99.2). Catalysed by methylmalonyl-CoA mutase: RAK1035_3908.

## Photorespiration (module M00532, partly present)
Step 1: D-Ribulose 1,5-bisphosphate => 2-Phosphoglycolate + 3-Phospho-D-glycerate. Reaction R03140. No gene is listed for this step.
Step 2: 2-Phosphoglycolate => Glycolate. 2-Phosphoglycolate + H2O <=> Glycolate + Orthophosphate (R01334, EC 3.1.3.18). Catalysed by phosphoglycolate phosphatase: RAK1035_0659, RAK1035_1752, RAK1035_2712, RAK1035_3656.
Step 3: Glycolate + Oxygen <=> Glyoxylate + Hydrogen peroxide (R00475, EC 1.1.3.15). Catalysed by glycolate dehydrogenase FAD-linked subunit: RAK1035_1396; glycolate dehydrogenase FAD-binding subunit: RAK1035_1397; glycolate dehydrogenase iron-sulfur subunit: RAK1035_1398.
Step 4: Hydrogen peroxide => Oxygen. 2 Hydrogen peroxide <=> Oxygen + 2 H2O (R00009, EC 1.11.1.6). Catalysed by catalase: RAK1035_2177.
Step 5: From the product of step 3: Glyoxylate + L-Glutamate => 2-Oxoglutarate + Glycine. Glycine + 2-Oxoglutarate <=> Glyoxylate + L-Glutamate (R00372, EC 2.6.1.44). Catalysed by alanine-glyoxylate transaminase / serine-glyoxylate transaminase / serine-pyruvate transaminase: RAK1035_0940, RAK1035_1251, RAK1035_2341, RAK1035_2561.
* Alternative to step 5: Glyoxylate => Glycine. L-Alanine + Glyoxylate <=> Pyruvate + Glycine (R00369, EC 2.6.1.44). Catalysed by alanine-glyoxylate transaminase / serine-glyoxylate transaminase / serine-pyruvate transaminase: RAK1035_0940, RAK1035_1251, RAK1035_2341, RAK1035_2561.
Step 6: Glycine => L-Serine. 5,10-Methylenetetrahydrofolate + Glycine + H2O <=> Tetrahydrofolate + L-Serine (R00945, EC 2.1.2.1). Catalysed by glycine hydroxymethyltransferase: RAK1035_0118, RAK1035_2660.
Step 7: L-Serine + Glyoxylate <=> Hydroxypyruvate + Glycine (R00588, EC 2.6.1.45). Catalysed by alanine-glyoxylate transaminase / serine-glyoxylate transaminase / serine-pyruvate transaminase: RAK1035_0940, RAK1035_1251, RAK1035_2341, RAK1035_2561.
Step 8: Hydroxypyruvate => D-Glycerate. D-Glycerate + NAD+ <=> Hydroxypyruvate + NADH + H+ (R01388, EC 1.1.1.26, 1.1.1.81). Catalysed by glyoxylate reductase: RAK1035_1528; glyoxylate/hydroxypyruvate reductase: RAK1035_0425. Alternatively: D-Glycerate + NADP+ <=> Hydroxypyruvate + NADPH + H+ (R01392, EC 1.1.1.79, 1.1.1.81). Catalysed by glyoxylate/hydroxypyruvate reductase: RAK1035_0425.
Step 9: D-Glycerate => 3-Phospho-D-glycerate. Reaction R01514. No gene is listed for this step.
Step 10: From the product of step 7: Glycine => Ammonia. Glycine + Tetrahydrofolate + NAD+ <=> 5,10-Methylenetetrahydrofolate + Ammonia + CO2 + NADH + H+ (R01221, EC 1.4.1.27). Catalysed by glycine cleavage system P protein (glycine dehydrogenase): RAK1035_2541; dihydrolipoyl dehydrogenase: RAK1035_0666, RAK1035_3780; glycine cleavage system T protein (aminomethyltransferase): RAK1035_2525; glycine cleavage system H protein: RAK1035_2526.

## Methylaspartate cycle (module M00740, partly present)
Step 1: Oxaloacetate + Acetyl-CoA <=> Citrate. Citrate + CoA <=> Acetyl-CoA + H2O + Oxaloacetate (R00351, EC 2.3.3.1). Catalysed by citrate synthase: RAK1035_3376.
Step 2: Citrate <=> cis-Aconitate. Citrate <=> cis-Aconitate + H2O (R01325, EC 4.2.1.3). Catalysed by aconitate hydratase: RAK1035_3660.
Step 3: cis-Aconitate <=> Isocitrate. Isocitrate <=> cis-Aconitate + H2O (R01900, EC 4.2.1.3). Catalysed by aconitate hydratase: RAK1035_3660.
Step 4: Isocitrate => Oxalosuccinate. Isocitrate + NADP+ <=> Oxalosuccinate + NADPH + H+ (R01899, EC 1.1.1.42). Catalysed by isocitrate dehydrogenase: RAK1035_1450.
Step 5: Oxalosuccinate => 2-Oxoglutarate. Oxalosuccinate <=> 2-Oxoglutarate + CO2 (R00268, EC 1.1.1.42). Catalysed by isocitrate dehydrogenase: RAK1035_1450.
Step 6: 2-Oxoglutarate => L-Glutamate. L-Glutamate + NADP+ + H2O <=> 2-Oxoglutarate + Ammonia + NADPH + H+ (R00248, EC 1.4.1.3). Catalysed by glutamate dehydrogenase (NAD(P)+): RAK1035_3816.
Step 7: L-Glutamate => L-threo-3-Methylaspartate. Reaction R00262. No gene is listed for this step.
Step 8: L-threo-3-Methylaspartate => Mesaconate. Reaction R03696. No gene is listed for this step.
Step 9: Mesaconate => 2-Methylfumaryl-CoA. Reaction R10904. No gene is listed for this step.
Step 10: 2-Methylfumaryl-CoA => L-erythro-3-Methylmalyl-CoA. Reaction R05076 (RAK1035_0680), as in step 8 of module M00373.
Step 11: L-erythro-3-Methylmalyl-CoA => Glyoxylate. Reaction R00934 (RAK1035_1037, RAK1035_2340), as in step 9 of module M00373.
Step 12: Glyoxylate + Acetyl-CoA <=> L-Malyl-CoA. Reaction R00473 (RAK1035_1037, RAK1035_2340), as in step 10 of module M00373.
Step 13: L-Malyl-CoA => (S)-Malate. Reaction R10612 (RAK1035_0677), as in step 11 of module M00373.
Step 14: (S)-Malate <=> Oxaloacetate. (S)-Malate + NAD+ <=> Oxaloacetate + NADH + H+ (R00342, EC 1.1.1.37). Catalysed by malate dehydrogenase: RAK1035_0673.

## Further reactions
* (S)-Malate <=> Glyoxylate. (S)-Malate + CoA <=> Acetyl-CoA + H2O + Glyoxylate (R00472, EC 2.3.3.9). Catalysed by malate synthase: RAK1035_3849.
* L-Aspartate + Glyoxylate => Glycine + Oxaloacetate. Glycine + Oxaloacetate <=> Glyoxylate + L-Aspartate (R00373, EC 2.6.1.35). Catalysed by glycine---oxaloacetate transaminase: RAK1035_0940.
* Glycine + Glyoxylate => D-erythro-3-Hydroxyaspartate. D-erythro-3-Hydroxyaspartate <=> Glycine + Glyoxylate (R09718, EC 4.1.3.41). Catalysed by 3-hydroxy-D-aspartate aldolase: RAK1035_0938.
* D-erythro-3-Hydroxyaspartate => Iminoaspartate. D-erythro-3-Hydroxyaspartate <=> Iminoaspartate + H2O (R13464, EC 4.2.1.184). Catalysed by (3S)-3-hydroxy-D-aspartate dehydratase: RAK1035_0939.
* Iminoaspartate => L-Aspartate. L-Aspartate + NAD+ <=> Iminoaspartate + NADH + H+ (R07410, EC 1.4.1.29). Catalysed by iminosuccinate reductase: RAK1035_0937.
* Formate <=> CO2. Formate + NAD+ <=> H+ + CO2 + NADH (R00519, EC 1.17.1.9). Catalysed by formate dehydrogenase major subunit: RAK1035_2035, RAK1035_2779, RAK1035_3687; formate dehydrogenase iron-sulfur subunit: RAK1035_2036, RAK1035_2778; formate dehydrogenase subunit delta: RAK1035_2781; formate dehydrogenase subunit gamma: RAK1035_2037, RAK1035_2777; formate dehydrogenase beta subunit: RAK1035_2497.
* Oxalyl-CoA => Formyl-CoA. Oxalyl-CoA <=> Formyl-CoA + CO2 (R01908, EC 4.1.1.8). Catalysed by oxalyl-CoA decarboxylase: RAK1035_3882.
* Formyl-CoA => Oxalyl-CoA + Formate. Formyl-CoA + Oxalate <=> Formate + Oxalyl-CoA (R07290, EC 2.8.3.16). Catalysed by formyl-CoA transferase: RAK1035_3881.
* (S)-Malate => L-Malyl-CoA. ATP + (S)-Malate + CoA <=> ADP + Orthophosphate + L-Malyl-CoA (R01256, EC 6.2.1.9). Catalysed by malate-CoA ligase subunit alpha: RAK1035_2338; malate-CoA ligase subunit beta: RAK1035_2339, RAK1035_3888.
* Glycolate <=> Glyoxylate. Glycolate + NADP+ <=> Glyoxylate + NADPH + H+ (R00465, EC 1.1.1.79). Catalysed by glyoxylate/hydroxypyruvate reductase: RAK1035_0425.
* Glycolate => Glyoxylate. Glycolate + Acceptor <=> Glyoxylate + Reduced acceptor (R00476, EC 1.1.99.14). Catalysed by glycolate dehydrogenase FAD-linked subunit: RAK1035_1396; glycolate dehydrogenase FAD-binding subunit: RAK1035_1397; glycolate dehydrogenase iron-sulfur subunit: RAK1035_1398.
* Glycolate <=> Glyoxylate. Glycolate + NAD+ <=> Glyoxylate + NADH + H+ (R00717, EC 1.1.1.26). Catalysed by glyoxylate reductase: RAK1035_1528.
* L-Glutamate => L-Glutamine. ATP + L-Glutamate + Ammonia <=> ADP + Orthophosphate + L-Glutamine (R00253, EC 6.3.1.2). Catalysed by glutamine synthetase: RAK1035_0947, RAK1035_1865, RAK1035_2880, RAK1035_3437, RAK1035_3439, RAK1035_3454.
* D-Glycerate => 2-Phospho-D-glycerate. D-Glycerate + ATP <=> 2-Phospho-D-glycerate + ADP (R08572, EC 2.7.1.165). Catalysed by glycerate 2-kinase: RAK1035_0699.
* Acetate => Acetyl-CoA. ATP + Acetate + CoA <=> AMP + Diphosphate + Acetyl-CoA (R00235, EC 6.2.1.1). Catalysed by acetyl-CoA synthetase: RAK1035_0532, RAK1035_3098.
* (R,R)-Tartaric acid <=> Oxaloacetate. (R,R)-Tartaric acid <=> Oxaloacetate + H2O (R00339, EC 4.2.1.32). Catalysed by L(+)-tartrate dehydratase alpha subunit: RAK1035_1142; L(+)-tartrate dehydratase beta subunit: RAK1035_1143.
* 4-Hydroxy-2-oxoglutarate <=> Pyruvate + Glyoxylate (R00470, EC 4.1.3.42). Catalysed by 2-dehydro-3-deoxyphosphogluconate aldolase / (4S)-4-hydroxy-2-oxoglutarate aldolase: RAK1035_1785.
* N-Formylderivatives => Formate. N-Formyl-L-glutamate + H2O <=> Formate + L-Glutamate (R00525, EC 3.5.1.68). Catalysed by N-formylglutamate deformylase: RAK1035_0546.

## Compounds on the reference map, across all species
Oxygen; CO2; Ammonia; Pyruvate; Acetyl-CoA; L-Glutamate; 2-Oxoglutarate; Hydrogen peroxide; Acetate; Oxaloacetate; Glycine; Succinate; Glyoxylate; Formate; L-Glutamine; L-Serine; Succinyl-CoA; Propanoyl-CoA; Glycerone phosphate; Butanoyl-CoA; (S)-Malate; Citrate; Glycolate; Hydroxypyruvate; 3-Phospho-D-glycerate; Oxalate; D-Glycerate; Glycolaldehyde; Isocitrate; Oxalyl-CoA; Acetoacetyl-CoA; cis-Aconitate; meso-Tartaric acid; 2-Phospho-D-glycerate; (S)-Methylmalonyl-CoA; Formyl-CoA; Crotonoyl-CoA; Pentanoyl-CoA; (R,R)-Tartaric acid; Dihydroxyfumarate; 2-Phosphoglycolate; 4-Hydroxy-2-oxoglutarate; 2-Hydroxy-3-oxopropanoate; D-Ribulose 1,5-bisphosphate; (R)-Methylmalonyl-CoA; Ethylene glycol; Mesaconate; 3-Ethylmalate; 3-Oxalomalate; 3-Propylmalate; Formyl phosphate; 2-Hydroxy-3-oxoadipate; 2-Hydroxy-3-oxosuccinate; trans-2,3-Epoxysuccinate; (R)-3-Hydroxybutanoyl-CoA; L-threo-3-Methylaspartate; L-Malyl-CoA; L-erythro-3-Methylmalyl-CoA; 2-Methylfumaryl-CoA; N-Formylderivatives; (2S)-Ethylmalonyl-CoA; (2S)-Methylsuccinyl-CoA; (2R)-Ethylmalonyl-CoA; D-Ribulose 1-phosphate

## Modules complete in this genome
* Ethylmalonyl pathway (M00373)
* Propanoyl-CoA metabolism, propanoyl-CoA => succinyl-CoA (M00741)
* Glycine cleavage system (M00621)

## Related pathways
* Glycolysis / Gluconeogenesis; Citrate cycle (TCA cycle); Pentose phosphate pathway; Ascorbate and aldarate metabolism; Fatty acid degradation; Purine metabolism; Alanine, aspartate and glutamate metabolism; Glycine, serine and threonine metabolism; Pyruvate metabolism; Carbon fixation by Calvin cycle; Vitamin B6 metabolism; Nitrogen metabolism
